Organism: Homo sapiens. Proteins placed by automatic annotation (unreviewed entries).

Member: gluconokinase (EC 2.7.1.12). Genes: IDNK (E9PP74)
  D-gluconate + ATP = 6-phospho-D-gluconate + ADP + H(+) [RHEA:19433]

Pathway: D-gluconate degradation (carbohydrate acid metabolism) in Homo sapiens.
